protein > targeting > secretory pathway > vacuole
Chlamydomonas reinhardtii, MapMan bin assignment (MapMan 3, JGI v5.5)

Identifier: 29.3.4.3
Parent bin: protein > targeting > secretory pathway

Genes assigned to this bin (12):
- CHLRE_01g029650v5 (uncharacterized protein)
- CHLRE_02g076400v5 (uncharacterized protein)
- CHLRE_02g095074v5 (uncharacterized protein)
- CHLRE_02g095111v5 (uncharacterized protein)
- CHLRE_03g159750v5 (uncharacterized protein)
- CHLRE_03g199311v5 (uncharacterized protein)
- CHLRE_06g281050v5 (uncharacterized protein)
- CHLRE_07g333950v5 (uncharacterized protein)
- CHLRE_09g414200v5 (uncharacterized protein)
- CHLRE_12g491150v5 (uncharacterized protein)
- CHLRE_12g515550v5 (uncharacterized protein)
- CHLRE_12g547450v5 (uncharacterized protein)
